RNA polymerase in Coriobacterium glomerans PW2

Genome GCF_000195315.1 (Actinomycetota); 6 of 16 orthologous groups present.

- RpoA, DNA-directed RNA polymerase, alpha subunit/40 kD subunit (COG0202): CORGL_RS06670 (WP_013709146.1, 313 aa), CORGL_RS06840 (WP_013709179.1, 1497 aa)
- RpoB, DNA-directed RNA polymerase, beta subunit/140 kD subunit (COG0085): CORGL_RS06845 (WP_013709180.1, 1169 aa)
- RpoC, DNA-directed RNA polymerase, beta' subunit/160 kD subunit (COG0086): CORGL_RS06840 (WP_013709179.1, 1497 aa)
- RpoD, DNA-directed RNA polymerase, sigma subunit (sigma70/sigma32) (COG0568): CORGL_RS05295 (WP_013708888.1, 442 aa)
- RpoZ, DNA-directed RNA polymerase, subunit K/omega (COG1758): CORGL_RS05215 (WP_041739262.1, 93 aa)
- FliA, DNA-directed RNA polymerase specialized sigma subunit (COG1191): CORGL_RS05130 (WP_013708855.1, 262 aa)
Not found in this genome: RpoE (COG1595), RpoE (COG3343), RpoEps (COG5503), RpoF (COG1460), RpoN (COG1508), RPB5 (COG2012), RPB7 (COG1095), RPB9 (COG1594), RPB11 (COG1761), RPC10 (COG1996)
